L-phenylalanine biosynthesis in Lentilactobacillus curieae

Class: Amino-acid biosynthesis. Proteins placed by automatic annotation (unreviewed entries).

Other members. Genes: PL11_004545 (A0A1S6QI01)
